Organism: Petunia axillaris
Source: MapMan bin assignment (PLAZA 5.0)

Genes assigned to this bin (1):
- Peaxi162Scf00228g00059

MapMan bin: Cytoskeleton organisation > actin and tubulin folding > Prefoldin co-chaperone complex > component PFD3
Identifier: 20.3.2.3
Parent bin: Cytoskeleton organisation > actin and tubulin folding > Prefoldin co-chaperone complex
